Acetyl-CoA biosynthesis in Glycomyces harbinensis

Class: Metabolic intermediate biosynthesis. Proteins placed by automatic annotation (unreviewed entries).

Sub-pathway: acetyl-CoA from acetate
Step 1 of 2: acetate kinase (EC 2.7.2.1). Genes: ackA (SAMN05216270_1025, A0A1G6SBM5)
  acetate + ATP = acetyl phosphate + ADP [RHEA:11352]
Step 2 of 2: phosphate acetyltransferase (EC 2.3.1.8). Genes: SAMN05216270_1026 (A0A1G6SBN5)
  acetyl-CoA + phosphate = acetyl phosphate + CoA [RHEA:19521]
